ILKAP
Organism: Homo sapiens
Modification: phosphorylation
Evidence: text mining, prediction, high-throughput screens or automatic expansion of pathway diagrams; not curated as such by hand; the effect may be indirect
Protein name: Integrin-linked kinase-associated serine/threonine phosphatase 2C

Proteins and sites reported downstream:
RPS6KA3: Ser386 [REACH; PMID 29290690]